Pyruvate metabolism in Chryseobacterium manosquense
Subsystem of 2754694.3 (emmamglass/ProbioticsAndWomensHealth), a genome-scale metabolic model of Chryseobacterium manosquense. It holds 10 reactions and 12 genes.
The model file names no subsystems; reactions are grouped by the subsystem or pathway that their identifiers have in BiGG, VMH, KEGG or MetaCyc, so a group may be only a fragment of its pathway.
Identifiers like fba:FIC_00090 are KEGG genes, often of other species, which seem to stand in for this genome's matching genes.

reaction | equation | compartment | EC | gene rule | PMID
rxn33079_c: Glyoxalase Ii | (R)-S-Lactoylglutathione + H2O ⇌ GSH + D-Lactate + H+ | cytosol | 3.1.2.6 | fba:FIC_00090 or fba:FIC_01582 or stha:NCTC11429_00631 or fba:FIC_00295 | -
rxn38132_c: (R)-S-Lactoylglutathione methylglyoxal-lyase (isomerizing) | (R)-S-Lactoylglutathione ⇌ 2-Oxopropanal + GSH | cytosol | 4.4.1.5 | fpn:ABE65_006955 | -
rxn08659_c: (R)-Lactate Hydro-Lyase | H2O + 2-Oxopropanal → H+ + D-Lactate | cytosol | 4.2.1.130 | amyc:CU254_23335 | -
rxn32413_c: ATP:acetate adenylyltransferase | ATP + Acetate → Acetyl adenylate + PPi | cytosol | 6.2.1.1 | fba:FIC_01006 | -
rxn33484_c: Acetyl Adenylate:Coa Acetyltransferase | CoA + Acetyl adenylate ⇌ AMP + Acetyl-CoA + H+ | cytosol | 6.2.1.1 | fba:FIC_01006 | -
rxn34244_c: Malate Synthase | H2O + Acetyl-CoA + Glyoxalate → CoA + H+ + L-Malate | cytosol | 2.3.3.9, 4.1.3.2 | ctak:4412677_02016 | -
rxn00935_c: (S)-Malate:(acceptor) oxidoreductase | FAD + L-Malate ⇌ Oxaloacetate + FADH2 | cytosol | 1.1.5.4 | clac:EG342_10575 | -
rxn32421_c: Phosphoenolpyruvate Carboxylase | Phosphoenolpyruvate + H2O + CO2 ⇌ Phosphate + Oxaloacetate + H+ | cytosol | 4.1.1.31 | fba:FIC_00592 | -
rxn27983_c: Malate Dehydrogenase (Oxaloacetate Decarboxylating) (Nadp+) | NADP + L-Malate ⇌ NADPH + CO2 + Pyruvate | cytosol | 1.1.1.40 | fba:FIC_02253 | -
rxn01667_c: NTP:pyruvate O2-phosphotransferase | NTP + Pyruvate ⇌ NDP + Phosphoenolpyruvate + H+ | cytosol | 2.7.1.40 | fba:FIC_02294 | -

Genes: fba:FIC_00592, fba:FIC_00090, fba:FIC_01582, stha:NCTC11429_00631, fba:FIC_00295, fpn:ABE65_006955, fba:FIC_02294, fba:FIC_01006, clac:EG342_10575, fba:FIC_02253, amyc:CU254_23335, ctak:4412677_02016